(R)-pantothenate biosynthesis in Brucella ovis ATCC 25840

Class: Cofactor biosynthesis. Proteins placed by automatic annotation (unreviewed entries).

Sub-pathway: (R)-pantoate from 3-methyl-2-oxobutanoate
Step 1 of 2: 3-methyl-2-oxobutanoate hydroxymethyltransferase (EC 2.1.2.11). Genes: panB (BOV_0347, A0A0H3AMG2)
  (6R)-5,10-methylene-5,6,7,8-tetrahydrofolate + 3-methyl-2-oxobutanoate + H2O = 2-dehydropantoate + (6S)-5,6,7,8-tetrahydrofolate [RHEA:11824]
